Vitamins and Cofactor Biosynthesis in Burkholderia ubonensis MSMB22
Subsystem of EMBL GEMs Burkholderia ubonensis MSMB22, a genome-scale metabolic model of Burkholderia ubonensis MSMB22. It holds 3 reactions and 3 genes.
The model file names no subsystems; reactions are grouped by the subsystem or pathway that their identifiers have in BiGG, VMH, KEGG or MetaCyc, so a group may be only a fragment of its pathway.

- Coenzyme A + H2O -> 2 H+ + Pantetheine 4'-phosphate + Adenosine 3',5'-bisphosphate in the cytosol. Acyl Carrier Protein Synthase (EC 3.6.1.-), encoded by WP_045566455.1.
- 2-C-methyl-D-erythritol 2,4-cyclodiphosphate + H+ + Ferredoxin (reduced form 4:2) -> 1-hydroxy-2-methyl-2-(E)-butenyl 4-diphosphate + H2O + Ferredoxin (oxidized form 4:2) in the cytosol. 2C-methyl-D-erythritol 2,4 cyclodiphosphate dehydratase, encoded by WP_042584631.1.
- D-4'-Phosphopantothenate + CTP + L-Cysteine -> N-((R)-4-Phosphopantothenoyl)-L-cysteine + CDP + H+ + Phosphate in the cytosol. Phosphopantothenate-cysteine ligase (EC 6.3.2.5), encoded by WP_045567308.1.

Genes: WP_045566455.1, WP_042584631.1, WP_045567308.1